Pathway: Inositol phosphate metabolism - Streptomyces dengpaensis
KEGG pathway sdx00562
Organism: Streptomyces dengpaensis (Prokaryotes > Bacteria > Actinomycetota > Streptomyces)
Derived from the reference map by orthology, which does not show that the pathway is active here.
Class: Metabolism > Carbohydrate metabolism

Reactions:
* 1D-myo-Inositol 3-phosphate => myo-Inositol. 1D-myo-Inositol 3-phosphate + H2O <=> myo-Inositol + Orthophosphate (R01187, EC 3.1.3.25). Catalysed by myo-inositol-1(or 4)-monophosphatase: C4B68_09960.
* Inositol 1-phosphate => myo-Inositol. Inositol 1-phosphate + H2O <=> myo-Inositol + Orthophosphate (R01185, EC 3.1.3.25). Catalysed by myo-inositol-1(or 4)-monophosphatase: C4B68_09960.
* myo-Inositol <=> 2,4,6/3,5-Pentahydroxycyclohexanone. myo-Inositol + NAD+ <=> 2,4,6/3,5-Pentahydroxycyclohexanone + NADH + H+ (R01183, EC 1.1.1.18). Catalysed by myo-inositol 2-dehydrogenase / D-chiro-inositol 1-dehydrogenase: C4B68_08085, C4B68_37145.
* 2,4,6/3,5-Pentahydroxycyclohexanone <=> 3D-3,5/4-Trihydroxycyclohexane-1,2-dione. 2,4,6/3,5-Pentahydroxycyclohexanone <=> 3D-3,5/4-Trihydroxycyclohexane-1,2-dione + H2O (R02782, EC 4.2.1.44). Catalysed by inosose dehydratase: C4B68_25950.
* 3D-3,5/4-Trihydroxycyclohexane-1,2-dione => 5-Deoxy-D-glucuronate. 3D-3,5/4-Trihydroxycyclohexane-1,2-dione + H2O <=> 5-Deoxy-D-glucuronate (R08603, EC 3.7.1.22). Catalysed by 3D-(3,5/4)-trihydroxycyclohexane-1,2-dione acylhydrolase (decyclizing): iolD (C4B68_25970).
* 5-Deoxy-D-glucuronate <=> 2-Deoxy-5-keto-D-gluconic acid (R08503, EC 5.3.1.30). Catalysed by 5-deoxy-glucuronate isomerase: iolB (C4B68_25965).
* 2-Deoxy-5-keto-D-gluconic acid => 2-Deoxy-5-keto-D-gluconic acid 6-phosphate. 2-Deoxy-5-keto-D-gluconic acid + ATP <=> 2-Deoxy-5-keto-D-gluconic acid 6-phosphate + ADP (R05661, EC 2.7.1.92). Catalysed by 5-dehydro-2-deoxygluconokinase: iolC (C4B68_25955).
* 3-Oxopropanoate => Acetyl-CoA. 3-Oxopropanoate + CoA + NAD+ <=> Acetyl-CoA + CO2 + NADH + H+ (R00705, EC 1.2.1.18, 1.2.1.27). Catalysed by malonate-semialdehyde dehydrogenase (acetylating) / methylmalonate-semialdehyde dehydrogenase: mmsA (C4B68_25975).
* 3-Oxopropanoate => Acetyl-CoA. 3-Oxopropanoate + CoA + NADP+ <=> Acetyl-CoA + CO2 + NADPH + H+ (R00706, EC 1.2.1.18). Catalysed by malonate-semialdehyde dehydrogenase (acetylating) / methylmalonate-semialdehyde dehydrogenase: mmsA.
* Glycerone phosphate => D-Glyceraldehyde 3-phosphate. D-Glyceraldehyde 3-phosphate <=> Glycerone phosphate (R01015, EC 5.3.1.1). Catalysed by triosephosphate isomerase (TIM): C4B68_30645.
* 1D-myo-Inositol 3-phosphate => 1-Phosphatidyl-1D-myo-inositol 3-phosphate. 1D-myo-Inositol 3-phosphate + CDP-diacylglycerol <=> 1-Phosphatidyl-1D-myo-inositol 3-phosphate + CMP (R13328, EC 2.7.8.-). Catalysed by phosphatidylinositol phosphate synthase: C4B68_33275.
* myo-Inositol 4-phosphate => myo-Inositol. myo-Inositol 4-phosphate + H2O <=> myo-Inositol + Orthophosphate (R01186, EC 3.1.3.25). Catalysed by myo-inositol-1(or 4)-monophosphatase: C4B68_09960.
* D-Glucose 6-phosphate <=> 1D-myo-Inositol 3-phosphate (R07324, EC 5.5.1.4). Catalysed by myo-inositol-1-phosphate synthase: C4B68_06135, C4B68_20110.
* 1D-chiro-Inositol <=> 1-Keto-D-chiro-inositol. 1D-chiro-Inositol + NAD+ <=> 1-Keto-D-chiro-inositol + NADH + H+ (R09951, EC 1.1.1.369). Catalysed by myo-inositol 2-dehydrogenase / D-chiro-inositol 1-dehydrogenase: C4B68_08085, C4B68_37145.
